DNA damage response > base excision repair (BER) > formamidopyrimidine-DNA glycosylase (FPG1)
Salvia bowleyana, MapMan bin assignment (PLAZA 5.0)

Identifier: 14.5.1
Parent bin: DNA damage response > base excision repair (BER)

Genes assigned to this bin (1):
- SalBow2G3638
